Organism: Helicobacter bizzozeronii CIII-1. Proteins placed by automatic annotation (unreviewed entries).

Sub-pathway: L-glutamate from L-proline
Step 2 of 2: L-glutamate gamma-semialdehyde dehydrogenase (EC 1.2.1.88). Genes: HBZC1_15080 (F8KUD6)
  L-glutamate 5-semialdehyde + NAD(+) + H2O = L-glutamate + NADH + 2 H(+) [RHEA:30235]

Pathway: L-proline degradation into L-glutamate (amino-acid degradation) in Helicobacter bizzozeronii CIII-1.
